Organism: Porphyromonas gingivalis W83, genome GCF_000007585.1 (Bacteroidota); 7 of 13 orthologous groups of one pathway present.

- PanB, Ketopantoate hydroxymethyltransferase (COG0413; EC 2.1.2.11): PG_RS02605 (WP_004585127.1, 273 aa)
  (6R)-5,10-methylene-5,6,7,8-tetrahydrofolate + 3-methyl-2-oxobutanoate + H2O = 2-dehydropantoate + (6S)-5,6,7,8-tetrahydrofolate
- PanE, Ketopantoate reductase (COG1893; EC 1.1.1.169): PG_RS09785 (WP_005874296.1, 314 aa)
  (R)-pantoate + NADP(+) = 2-dehydropantoate + NADPH + H(+)
- PanD, Aspartate 1-decarboxylase (COG0853; EC 4.1.1.11): PG_RS04935 (WP_010956218.1, 118 aa)
  L-aspartate + H(+) = beta-alanine + CO2
- PanC, Pantothenate synthetase (pantoate--beta-alanine ligase, AMP-forming) (COG0414; EC 6.3.2.1): PG_RS02120 (WP_005873851.1, 281 aa)
  (R)-pantoate + beta-alanine + ATP = (R)-pantothenate + AMP + diphosphate + H(+)
- CoaBC, Phosphopantothenoylcysteine synthetase (COG0452; EC 4.1.1.36;EC 6.3.2.5): PG_RS08135 (WP_010956423.1, 404 aa)
  N-[(R)-4-phosphopantothenoyl]-L-cysteine + H(+) = (R)-4'-phosphopantetheine + CO2; (R)-4'-phosphopantothenate + L-cysteine + CTP = N-[(R)-4-phosphopantothenoyl]-L-cysteine + CMP + diphosphate + H(+)
- CoaD, Phosphopantetheine adenylyltransferase (COG0669; EC 2.7.7.3): PG_RS01640 (WP_005873821.1, 153 aa)
  (R)-4'-phosphopantetheine + ATP + H(+) = 3'-dephospho-CoA + diphosphate
- CoaE, Dephospho-CoA kinase (COG0237; EC 2.7.1.24): PG_RS02145 (WP_005873860.1, 202 aa)
  3'-dephospho-CoA + ATP = ADP + CoA + H(+)
Not found in this genome: GadA (COG0076), aPPS (COG1701), CoaA (COG1072), PanK (COG5146), PoK (COG1829), CAB4 (COG1019)

Pathway or system: Pantothenate/CoA biosynthesis.
